KBase model GCF_000317635.1: Reactions with no subsystem (part 2 of 2)
Organism: Halothece sp. PCC 7418
205 reactions and 184 genes.

98. 10-methyl-3-oxo-dodecanoyl-ACP:NADP+ oxidoreductase, EC 1.1.1.0
   NADPH + H+ + 10-methyl-3-oxo-dodecanoyl-ACP <=> NADP + 10-methyl-3-hydroxy-dodecanoyl-ACP  (cytosol)
   Genes: PCC7418_RS07740 and PCC7418_RS01920 and PCC7418_RS07735 and PCC7418_RS18900

99. 10-methyl-3-hydroxy-dodecanoyl-ACP hydro-lyase, EC 4.2.1.0
   10-methyl-3-hydroxy-dodecanoyl-ACP => H2O + 10-methyl-trans-dodec-2-enoyl-ACP  (cytosol)

100. 10-methyl-trans-dodec-2-enoyl-ACP:NAD+ oxidoreductase (A-specific), EC 1.3.1.0
   NADH + H+ + 10-methyl-trans-dodec-2-enoyl-ACP => NAD + 10-methyl-dodecanoyl-ACP  (cytosol)
   Genes: PCC7418_RS14600

101. 10-methyl-dodecanoyl-ACP:malonyl-[acyl-carrier-protein] C-acyltransferase (decarboxylating), EC 2.3.1.0
   Malonyl-acyl-carrierprotein- + 10-methyl-dodecanoyl-ACP => CO2 + ACP + 12-methyl-3-oxo-tetra-decanoyl-ACP  (cytosol)
   Genes: PCC7418_RS02645 and PCC7418_RS00135 and PCC7418_RS16895 and PCC7418_RS11755

102. 12-methyl-3-oxo-tetra-decanoyl-ACP:NADP+ oxidoreductase, EC 1.1.1.0
   NADPH + H+ + 12-methyl-3-oxo-tetra-decanoyl-ACP <=> NADP + 12-methyl-3-hydroxy-tetra-decanoyl-ACP  (cytosol)
   Genes: PCC7418_RS07740 and PCC7418_RS01920 and PCC7418_RS07735 and PCC7418_RS18900

103. 12-methyl-3-hydroxy-tetra-decanoyl-ACP hydro-lyase, EC 4.2.1.0
   12-methyl-3-hydroxy-tetra-decanoyl-ACP => H2O + 12-methyl-trans-tetra-dec-2-enoyl-ACP  (cytosol)

104. 12-methyl-trans-tetra-dec-2-enoyl-ACP:NAD+ oxidoreductase (A-specific), EC 1.3.1.0
   NADH + H+ + 12-methyl-trans-tetra-dec-2-enoyl-ACP => NAD + 12-methyl-tetra-decanoyl-ACP  (cytosol)
   Genes: PCC7418_RS14600

105. 12-methyl-tetra-decanoyl-ACP:malonyl-[acyl-carrier-protein] C-acyltransferase (decarboxylating), EC 2.3.1.0
   Malonyl-acyl-carrierprotein- + 12-methyl-tetra-decanoyl-ACP => CO2 + ACP + 14-methyl-3-oxo-hexa-decanoyl-ACP  (cytosol)
   Genes: PCC7418_RS02645 and PCC7418_RS00135 and PCC7418_RS16895 and PCC7418_RS11755

106. 14-methyl-3-oxo-hexa-decanoyl-ACP:NADP+ oxidoreductase, EC 1.1.1.0
   NADPH + H+ + 14-methyl-3-oxo-hexa-decanoyl-ACP <=> NADP + 14-methyl-3-hydroxy-hexa-decanoyl-ACP  (cytosol)
   Genes: PCC7418_RS07740 and PCC7418_RS01920 and PCC7418_RS07735 and PCC7418_RS18900

107. 14-methyl-3-hydroxy-hexa-decanoyl-ACP hydro-lyase, EC 4.2.1.0
   14-methyl-3-hydroxy-hexa-decanoyl-ACP => H2O + 14-methyl-trans-hexa-dec-2-enoyl-ACP  (cytosol)

108. 14-methyl-trans-hexa-dec-2-enoyl-ACP:NAD+ oxidoreductase (A-specific), EC 1.3.1.0
   NADH + H+ + 14-methyl-trans-hexa-dec-2-enoyl-ACP => NAD + 14-methyl-hexa-decanoyl-ACP  (cytosol)
   Genes: PCC7418_RS14600

109. anteisoheptadecanoyl-lipoteichoic acid synthesis (n=24), linked, N-acetylglucosamine substituted, EC 2.7.8.-
   24 UDP-N-acetylglucosamine + Anteisoheptadecanoyllipoteichoic acid (n=24), linked, unsubstituted <=> 24 UDP + Anteisoheptadecanoyllipoteichoic acid (n=24), linked, N-acetyl-D-glucosamine  (cytosol)
   Genes: PCC7418_RS07575

110. citrate hydroxymutase, EC 4.2.1.3
   Citrate <=> Isocitrate  (cytosol)
   Genes: PCC7418_RS16950

111. carbamate hydro-lyase, EC 4.2.1.104
   H2O + Cyanate => Carbamate  (cytosol)
   Genes: PCC7418_RS02800

112. DNA replication
   => DNA replication  (cytosol)
   Genes: PCC7418_RS07825 and PCC7418_RS00025 and PCC7418_RS00640 and PCC7418_RS03875 and PCC7418_RS02255 and PCC7418_RS09640 and PCC7418_RS18925 and PCC7418_RS14430 and PCC7418_RS10215 and PCC7418_RS06965 and PCC7418_RS17000 and PCC7418_RS12070 and PCC7418_RS01895 and PCC7418_RS15825 and PCC7418_RS03575 and PCC7418_RS08265 and PCC7418_RS18030 and PCC7418_RS17610 and PCC7418_RS02760 and PCC7418_RS05080 and PCC7418_RS06750 and PCC7418_RS06010

113. rxn12008, EC 2.5.1.-
   Isopentenyldiphosphate + all-trans-Heptaprenyl diphosphate => PPi + H+ + Farnesylfarnesylgeraniol  (cytosol)
   Genes: PCC7418_RS04940

114. (E)-octaprenyl-diphosphate:isopentenyl-diphosphate octaprenyltranstransferase, EC 2.5.1.-, 2.5.1.84, 2.5.1.85
   Isopentenyldiphosphate + Farnesylfarnesylgeraniol => PPi + H+ + Solanesyl diphosphate  (cytosol)
   Genes: PCC7418_RS04940

115. aminopeptidase, EC 3.4.13.18
   H2O + gly-asp-L <=> Glycine + L-Aspartate  (cytosol)
   Genes: (PCC7418_RS11195 and PCC7418_RS08755) or PCC7418_RS02570

116. Gly-Phe aminopeptidase, EC 3.4.11.2
   H2O + Gly-Phe <=> Glycine + L-Phenylalanine  (cytosol)
   Genes: (PCC7418_RS11195 and PCC7418_RS08755) or PCC7418_RS02570

117. aminopeptidase, EC 3.4.13.18
   H2O + L-alanylglycine <=> Glycine + L-Alanine  (cytosol)
   Genes: (PCC7418_RS11195 and PCC7418_RS08755) or PCC7418_RS02570

118. Gly-Try aminopeptidase, EC 3.4.11.2
   H2O + Gly-Tyr <=> Glycine + L-Tyrosine  (cytosol)
   Genes: (PCC7418_RS11195 and PCC7418_RS08755) or PCC7418_RS02570

119. aminopeptidase, EC 3.4.13.18
   H2O + Gly-Gln <=> Glycine + L-Glutamine  (cytosol)
   Genes: (PCC7418_RS11195 and PCC7418_RS08755) or PCC7418_RS02570

120. Gly-Cys aminopeptidase, EC 3.4.11.2
   H2O + Gly-Cys <=> Glycine + L-Cysteine  (cytosol)
   Genes: (PCC7418_RS11195 and PCC7418_RS08755) or PCC7418_RS02570

121. methionyl aminopeptidase
   H2O + gly-glu-L <=> L-Glutamate + Glycine  (cytosol)
   Genes: (PCC7418_RS11195 and PCC7418_RS08755) or PCC7418_RS02570

122. 10-Formyltetrahydrofolate:L-glutamate ligase (ADP-forming), EC 6.3.2.12, 6.3.2.17
   ATP + L-Glutamate + 10-Formyltetrahydrofolate => ADP + Phosphate + H+ + 10-Formyl-THF-L-glutamate  (cytosol)
   Genes: PCC7418_RS01670

123. methionyl aminopeptidase
   H2O + ala-L-glu-L <=> L-Glutamate + L-Alanine  (cytosol)
   Genes: (PCC7418_RS11195 and PCC7418_RS08755) or PCC7418_RS02570

124. 4-Hydroxy-L-glutamate:2-oxoglutarate aminotransferase, EC 2.6.1.23
   2-Oxoglutarate + 4-Hydroxy-L-glutamate <=> L-Glutamate + 4-Hydroxy-2-oxoglutarate  (cytosol)
   Genes: PCC7418_RS06060 and PCC7418_RS08620 and PCC7418_RS15665

125. gamma-glutamyltranspeptidase family protein, EC 2.3.2.2
   L-Glutamate + H+ + L-3-Cyanoalanine => H2O + CO2 + gamma-Glutamyl-3-aminopropiononitrile  (cytosol)
   Genes: PCC7418_RS11230

126. Hydrogenobyrinate  <=> Hydrogenobyrinate a,c diamide
   H2O + 2 ATP + 2 L-Glutamine + Hydrogenobyrinate <=> 2 ADP + PPi + 2 L-Glutamate + H+ + Hydrogenobyrinate diamide  (cytosol)
   Genes: PCC7418_RS10795

127. methionyl aminopeptidase
   H2O + ala-L-Thr-L <=> L-Alanine + L-Threonine  (cytosol)
   Genes: (PCC7418_RS11195 and PCC7418_RS08755) or PCC7418_RS02570

128. aminopeptidase, EC 3.4.13.18
   H2O + Ala-Gln <=> L-Alanine + L-Glutamine  (cytosol)
   Genes: (PCC7418_RS11195 and PCC7418_RS08755) or PCC7418_RS02570

129. aminopeptidase, EC 3.4.13.18
   H2O + ala-L-asp-L <=> L-Alanine + L-Aspartate  (cytosol)
   Genes: (PCC7418_RS11195 and PCC7418_RS08755) or PCC7418_RS02570

130. aminopeptidase, EC 3.4.13.18
   H2O + Ala-His <=> L-Alanine + L-Histidine  (cytosol)
   Genes: (PCC7418_RS11195 and PCC7418_RS08755) or PCC7418_RS02570

131. methionyl aminopeptidase
   H2O + H+ + met-L-ala-L <=> L-Alanine + L-Methionine  (cytosol)
   Genes: (PCC7418_RS11195 and PCC7418_RS08755) or PCC7418_RS02570

132. aminopeptidase, EC 3.4.13.18
   H2O + Gly-Met <=> Glycine + L-Methionine  (cytosol)
   Genes: (PCC7418_RS11195 and PCC7418_RS08755) or PCC7418_RS02570

133. Gly-Leu aminopeptidase, EC 3.4.11.2
   H2O + Gly-Leu <=> Glycine + L-Leucine  (cytosol)
   Genes: (PCC7418_RS11195 and PCC7418_RS08755) or PCC7418_RS02570

134. methionyl aminopeptidase
   H2O + gly-asn-L <=> Glycine + L-Asparagine  (cytosol)
   Genes: (PCC7418_RS11195 and PCC7418_RS08755) or PCC7418_RS02570

135. rxn11940
   H2O + NAD + Mg-Protoporphyrin IX 13-monomethyl ester <=> NADH + H+ + 13(1)-Hydroxy-Mg-protoporphyrin IX 13-monomethyl ester  (cytosol)
   Genes: PCC7418_RS18705

136. rxn11941
   NAD + 13(1)-Hydroxy-Mg-protoporphyrin IX 13-monomethyl ester <=> NADH + H+ + 13(1)-Oxo-Mg-protoporphyrin IX 13-monomethyl ester  (cytosol)
   Genes: PCC7418_RS18705

137. rxn11942
   NAD + 13(1)-Oxo-Mg-protoporphyrin IX 13-monomethyl ester <=> NADH + 2 H+ + Divinylprotochlorophyllide  (cytosol)
   Genes: PCC7418_RS18705

138. NAD kinase (dTTP), EC 2.7.1.23
   NAD + TTP <=> NADP + H+ + dTDP  (cytosol)
   Genes: PCC7418_RS04325 and PCC7418_RS05245

139. palmitoyl-lipoteichoic acid synthesis (n=24), linked, N-acetylglucosamine substituted, EC 2.7.8.-
   24 UDP-N-acetylglucosamine + Palmitoyllipoteichoic acid (n=24), linked, unsubstituted <=> 24 UDP + Palmitoyllipoteichoic acid (n=24), linked, N-acetyl-D-glucosamine  (cytosol)
   Genes: PCC7418_RS07575

140. methionyl aminopeptidase
   H2O + gly-pro-L => Glycine + L-Proline  (cytosol)
   Genes: (PCC7418_RS11195 and PCC7418_RS08755) or PCC7418_RS02570

141. FACOAL150(anteiso), EC 6.2.1.3
   ATP + CoA + fa4 => PPi + AMP + fa4coa  (cytosol)
   Genes: PCC7418_RS04565 and PCC7418_RS18320

142. anteisopentadecanoyl-lipoteichoic acid synthesis (n=24), linked, N-acetylglucosamine substituted, EC 2.7.8.-
   24 UDP-N-acetylglucosamine + Anteisopentadecanoyllipoteichoic acid (n=24), linked, unsubstituted <=> 24 UDP + Anteisopentadecanoyllipoteichoic acid (n=24), linked, N-acetyl-D-glucosamine  (cytosol)
   Genes: PCC7418_RS07575

143. NCAIR synthetase and NCAIR mutase
   ATP + H2CO3 + AIR => ADP + Phosphate + H+ + 5'-Phosphoribosyl-4-carboxy-5-aminoimidazole  (cytosol)
   Genes: PCC7418_RS10955 and PCC7418_RS10145

144. 14-methyl-trans-pentadec-2-enoyl-ACP:NAD+ oxidoreductase (A-specific), EC 1.3.1.0
   NADH + H+ + 14-methyl-trans-pentadec-2-enoyl-ACP => NAD + 14-methyl-pentadecanoyl-ACP  (cytosol)
   Genes: PCC7418_RS14600

145. 4-amino-5-hydroxymethyl-2-methylpyrimidine synthetase
   H2O + AIR <=> 0.5 O2 + Phosphate + H+ + Glycolaldehyde + Toxopyrimidine  (cytosol)
   Genes: PCC7418_RS10380

146. Acetyl-CoA:carbon-dioxide ligase (ADP-forming), EC 6.4.1.2
   Acetyl-CoA + Carboxybiotin-carboxyl-carrier protein => Malonyl-CoA + Holo-[carboxylase]  (cytosol)
   Genes: PCC7418_RS01000 and PCC7418_RS04800

147. 10-methyl-trans-undec-2-enoyl-ACP:NAD+ oxidoreductase (A-specific), EC 1.3.1.0
   NADH + H+ + 10-methyl-trans-undec-2-enoyl-ACP => NAD + 10-methyl-undecanoyl-ACP  (cytosol)
   Genes: PCC7418_RS14600

148. 10-methyl-undecanoyl-ACP:malonyl-[acyl-carrier-protein] C-acyltransferase (decarboxylating), EC 2.3.1.0
   Malonyl-acyl-carrierprotein- + 10-methyl-undecanoyl-ACP => CO2 + ACP + 12-methyl-3-oxo-tridecanoyl-ACP  (cytosol)
   Genes: PCC7418_RS02645 and PCC7418_RS00135 and PCC7418_RS16895 and PCC7418_RS11755

149. 12-methyl-3-oxo-tridecanoyl-ACP:NADP+ oxidoreductase, EC 1.1.1.0
   NADPH + H+ + 12-methyl-3-oxo-tridecanoyl-ACP <=> NADP + 12-methyl-3-hydroxy-tridecanoyl-ACP  (cytosol)
   Genes: PCC7418_RS07740 and PCC7418_RS01920 and PCC7418_RS07735 and PCC7418_RS18900

150. 6-methyl-trans-hept-2-enoyl-ACP:NAD+ oxidoreductase (A-specific), EC 1.3.1.0
   NADH + H+ + 6-methyl-trans-hept-2-enoyl-ACP => NAD + 6-methyl-heptanoyl-ACP  (cytosol)
   Genes: PCC7418_RS14600

151. 6-methyl-heptanoyl-ACP:malonyl-[acyl-carrier-protein] C-acyltransferase (decarboxylating), EC 2.3.1.0
   Malonyl-acyl-carrierprotein- + 6-methyl-heptanoyl-ACP => CO2 + ACP + 8-methyl-3-oxo-nonanoyl-ACP  (cytosol)
   Genes: PCC7418_RS02645 and PCC7418_RS00135 and PCC7418_RS16895 and PCC7418_RS11755

152. 8-methyl-3-oxo-nonanoyl-ACP:NADP+ oxidoreductase, EC 1.1.1.0
   NADPH + H+ + 8-methyl-3-oxo-nonanoyl-ACP <=> NADP + 8-methyl-3-hydroxy-nonanoyl-ACP  (cytosol)
   Genes: PCC7418_RS07740 and PCC7418_RS01920 and PCC7418_RS07735 and PCC7418_RS18900

153. guanylate kinase (GMP:dATP)
   H+ + dATP + GMP <=> GDP + dADP  (cytosol)
   Genes: PCC7418_RS04395

154. RNA transcription
   => RNA transcription  (cytosol)
   Genes: PCC7418_RS05740 and PCC7418_RS17380 and PCC7418_RS15595 and PCC7418_RS04490 and PCC7418_RS16625 and PCC7418_RS02360 and PCC7418_RS18285 and PCC7418_RS10490

155. Ferrocytochrome-c:oxygen oxidoreductase, EC 1.7.2.1, 1.9.3.1
   O2 + 4 H+ + 4 Cytochrome c2+ <=> 2 H2O + 4 Cytochrome c3+  (cytosol)
   Genes: PCC7418_RS18970 or PCC7418_RS18965 or PCC7418_RS18960

156. aldehyde dehydrogenase (aminoacetaldehyde, NAD)
   H2O + NAD + Aminoacetaldehyde => NADH + Glycine + 2 H+  (cytosol)
   Genes: PCC7418_RS10775

157. aminopeptidase, EC 3.4.13.18
   H2O + Ala-Leu => L-Alanine + L-Leucine  (cytosol)
   Genes: (PCC7418_RS11195 and PCC7418_RS08755) or PCC7418_RS02570

158. FACOAL170(anteiso), EC 6.2.1.3
   ATP + CoA + fa12 => PPi + AMP + fa12coa  (cytosol)
   Genes: PCC7418_RS04565 and PCC7418_RS18320

159. 2-octaprenyl-6-methoxyphenol hydroxylase
   O2 + 2-Octaprenyl-6-methoxyphenol => H2O + 2-Octaprenyl-6-methoxy-1,4-benzoquinone  (cytosol)
   Genes: PCC7418_RS08395

160. Protein biosynthesis
   => Protein biosynthesis  (cytosol)
   Genes: PCC7418_RS15495 and PCC7418_RS19690 and PCC7418_RS06805 and PCC7418_RS12200 and PCC7418_RS15560 and PCC7418_RS13410 and PCC7418_RS10500 and PCC7418_RS17340 and PCC7418_RS12240 and PCC7418_RS15490 and PCC7418_RS15610 and PCC7418_RS15555 and PCC7418_RS06820 and PCC7418_RS16845 and PCC7418_RS15565 and PCC7418_RS02205 and PCC7418_RS01760 and PCC7418_RS09680 and PCC7418_RS02415 and PCC7418_RS16105 and PCC7418_RS16095 and PCC7418_RS16100 and PCC7418_RS15540 and PCC7418_RS15515 and PCC7418_RS15585 and PCC7418_RS00205 and PCC7418_RS15615 and PCC7418_RS19965 and PCC7418_RS15550 and PCC7418_RS07320 and PCC7418_RS15480 and PCC7418_RS15510 and PCC7418_RS00200 and PCC7418_RS15485 and PCC7418_RS02530 and PCC7418_RS18820 and PCC7418_RS15530 and PCC7418_RS15545 and PCC7418_RS06170 and PCC7418_RS06825 and PCC7418_RS15620 and PCC7418_RS09795 and PCC7418_RS01540 and PCC7418_RS04185 and PCC7418_RS18410 and PCC7418_RS04275 and PCC7418_RS03755 and PCC7418_RS16080 and PCC7418_RS15520 and PCC7418_RS15535 and PCC7418_RS07400 and PCC7418_RS15525 and PCC7418_RS03780 and PCC7418_RS04485 and PCC7418_RS16995 and PCC7418_RS14465 and PCC7418_RS19120 and PCC7418_RS05900 and PCC7418_RS02735 and PCC7418_RS01135 and PCC7418_RS12955 and PCC7418_RS05645 and PCC7418_RS11585 and PCC7418_RS18525 and PCC7418_RS15590 and PCC7418_RS12000 and PCC7418_RS12950 and PCC7418_RS15505 and PCC7418_RS10595 and PCC7418_RS15600 and PCC7418_RS02925 and PCC7418_RS16130 and PCC7418_RS15500 and PCC7418_RS15335 and PCC7418_RS01730 and PCC7418_RS13320

161. Adenosine 3',5'-bisphosphate 3'-phosphohydrolase, EC 3.1.3.7
   H2O + Adenosine 3-5-bisphosphate => Phosphate + AMP  (cytosol)
   Genes: PCC7418_RS02770

162. ATP:D-fructose 6-phosphotransferase, EC 2.7.1.1, 2.7.1.4
   ATP + D-Fructose <=> ADP + H+ + D-fructose-6-phosphate  (cytosol)
   Genes: PCC7418_RS11835

163. D-mannose-6-phosphate aldose-ketose-isomerase, EC 5.3.1.8
   D-mannose-6-phosphate <=> D-fructose-6-phosphate  (cytosol)
   Genes: PCC7418_RS02090 and PCC7418_RS06835

164. D-glucose-6-phosphate aldose-ketose-isomerase, EC 5.3.1.9
   D-glucose-6-phosphate <=> D-fructose-6-phosphate  (cytosol)
   Genes: PCC7418_RS17655

165. 2-Acetolactate methylmutase, EC 5.4.99.3
   ALCTT <=> 2-Oxo-3-hydroxyisovalerate  (cytosol)
   Genes: PCC7418_RS00460

166. 3-Oxooctodecanoyl-ACP:malonyl-[acyl-carrier-protein] C-acyltransferase (decarboxylating), EC 2.3.1.0
   hexadecanoyl-acp + Malonyl-acyl-carrierprotein- => CO2 + ACP + 3-Oxooctodecanoyl-ACP  (cytosol)
   Genes: PCC7418_RS02645 and PCC7418_RS00135 and PCC7418_RS16895 and PCC7418_RS11755

167. 3-Hydroxyoctodecanoyl-ACP:NADP+ oxidoreductase, EC 1.1.1.0
   NADPH + H+ + 3-Oxooctodecanoyl-ACP <=> NADP + 3-Hydroxyoctodecanoyl-ACP  (cytosol)
   Genes: PCC7418_RS07740 and PCC7418_RS01920 and PCC7418_RS07735 and PCC7418_RS18900

168. isopentadecanoyl-lipoteichoic acid synthesis (n=24), linked, N-acetylglucosamine substituted, EC 2.7.8.-
   24 UDP-N-acetylglucosamine + Isopentadecanoyllipoteichoic acid (n=24), linked, unsubstituted <=> 24 UDP + Isopentadecanoyllipoteichoic acid (n=24), linked, N-acetyl-D-glucosamine  (cytosol)
   Genes: PCC7418_RS07575

169. rxn04132
   H2O + 5-Hydroxyisourate => CO2 + H+ + (R)-Allantoin  (cytosol)

170. isoheptadecanoyl-lipoteichoic acid synthesis (n=24), linked, N-acetylglucosamine substituted, EC 2.7.8.-
   24 UDP-N-acetylglucosamine + Isoheptadecanoyllipoteichoic acid (n=24), linked, unsubstituted <=> 24 UDP + Isoheptadecanoyllipoteichoic acid (n=24), linked, N-acetyl-D-glucosamine  (cytosol)
   Genes: PCC7418_RS07575

171. FACOAL140(ISO), EC 6.2.1.3
   ATP + CoA + fa1 => PPi + AMP + fa1coa  (cytosol)
   Genes: PCC7418_RS04565 and PCC7418_RS18320

172. 4-methyl-trans-pent-2-enoyl-ACP:NAD+ oxidoreductase (A-specific), EC 1.3.1.0
   NADH + H+ + 4-methyl-trans-pent-2-enoyl-ACP => NAD + 4-methyl-pentanoyl-ACP  (cytosol)
   Genes: PCC7418_RS14600

173. 4-methyl-pentanoyl-ACP:malonyl-[acyl-carrier-protein] C-acyltransferase (decarboxylating), EC 2.3.1.0
   Malonyl-acyl-carrierprotein- + 4-methyl-pentanoyl-ACP => CO2 + ACP + 6-methyl-3-oxo-heptanoyl-ACP  (cytosol)
   Genes: PCC7418_RS02645 and PCC7418_RS00135 and PCC7418_RS16895 and PCC7418_RS11755

174. 6-methyl-3-oxo-heptanoyl-ACP:NADP+ oxidoreductase, EC 1.1.1.0
   NADPH + H+ + 6-methyl-3-oxo-heptanoyl-ACP <=> NADP + 6-methyl-3-hydroxy-heptanoyl-ACP  (cytosol)
   Genes: PCC7418_RS07740 and PCC7418_RS01920 and PCC7418_RS07735 and PCC7418_RS18900

175. 12-methyl-trans-tridec-2-enoyl-ACP:NAD+ oxidoreductase (A-specific), EC 1.3.1.0
   NADH + H+ + 12-methyl-trans-tridec-2-enoyl-ACP => NAD + 12-methyl-tridecanoyl-ACP  (cytosol)
   Genes: PCC7418_RS14600

176. 12-methyl-tridecanoyl-ACP:malonyl-[acyl-carrier-protein] C-acyltransferase (decarboxylating), EC 2.3.1.0
   Malonyl-acyl-carrierprotein- + 12-methyl-tridecanoyl-ACP => CO2 + ACP + 14-methyl-3-oxo-pentadecanoyl-ACP  (cytosol)
   Genes: PCC7418_RS02645 and PCC7418_RS00135 and PCC7418_RS16895 and PCC7418_RS11755

177. 14-methyl-3-oxo-pentadecanoyl-ACP:NADP+ oxidoreductase, EC 1.1.1.0
   NADPH + H+ + 14-methyl-3-oxo-pentadecanoyl-ACP <=> NADP + 14-methyl-3-hydroxy-pentadecanoyl-ACP  (cytosol)
   Genes: PCC7418_RS07740 and PCC7418_RS01920 and PCC7418_RS07735 and PCC7418_RS18900

178. Glycerone phosphate phosphohydrolase (alkaline optimum), EC 3.1.3.1, 3.1.3.2
   H2O + Glycerone-phosphate => Phosphate + Glycerone  (cytosol)
   Genes: PCC7418_RS01875 and PCC7418_RS17775 and PCC7418_RS00360 and PCC7418_RS17235 and PCC7418_RS02885 and PCC7418_RS00390 and PCC7418_RS05330 and PCC7418_RS17240 and PCC7418_RS19490 and PCC7418_RS00395

179. glycerol-3-phosphate: acyl-coa acyltransferase (16:0), EC 2.3.1.15
   H+ + Glycerol-3-phosphate + Palmitoyl-CoA => CoA + 1-hexadecanoyl-sn-glycerol 3-phosphate  (cytosol)
   Genes: PCC7418_RS07350 and PCC7418_RS16900

180. palmitoyl-1-acylglycerol-3-phosphate O-acyltransferase, EC 2.3.1.51
   Palmitoyl-CoA + 1-hexadecanoyl-sn-glycerol 3-phosphate => CoA + 1,2-dihexadecanoyl-sn-glycerol 3-phosphate  (cytosol)
   Genes: PCC7418_RS10705 and PCC7418_RS03820

181. 4a-hydroxytetrahydrobiopterin hydro-lyase, EC 4.2.1.96
   4a-Hydroxytetrahydrobiopterin <=> H2O + Dihydrobiopterin  (cytosol)
   Genes: PCC7418_RS05770

182. FACOAL170(ISO), EC 6.2.1.3
   ATP + CoA + fa11 => PPi + AMP + fa11coa  (cytosol)
   Genes: PCC7418_RS04565 and PCC7418_RS18320

183. stearoyl-lipoteichoic acid synthesis (n=24), linked, N-acetylglucosamine substituted, EC 2.7.8.-
   24 UDP-N-acetylglucosamine + Stearoyllipoteichoic acid (n=24), linked, unsubstituted <=> 24 UDP + Stearoyllipoteichoic acid (n=24), linked, N-acetyl-D-glucosamine  (cytosol)
   Genes: PCC7418_RS07575

184. FACOAL150(ISO), EC 6.2.1.3
   ATP + CoA + fa3 => PPi + AMP + fa3coa  (cytosol)
   Genes: PCC7418_RS04565 and PCC7418_RS18320

185. Dihydrolipoamide:NAD+ oxidoreductase, EC 1.8.1.4
   NAD + Dihydrolipoamide <=> NADH + H+ + Lipoamide  (cytosol)
   Genes: PCC7418_RS17140 or PCC7418_RS17140

186. isohexadecanoyl-lipoteichoic acid synthesis (n=24), linked, N-acetylglucosamine substituted, EC 2.7.8.-
   24 UDP-N-acetylglucosamine + Isohexadecanoyllipoteichoic acid (n=24), linked, unsubstituted <=> 24 UDP + Isohexadecanoyllipoteichoic acid (n=24), linked, N-acetyl-D-glucosamine  (cytosol)
   Genes: PCC7418_RS07575

187. 8-methyl-trans-non-2-enoyl-ACP:NAD+ oxidoreductase (A-specific), EC 1.3.1.0
   NADH + H+ + 8-methyl-trans-non-2-enoyl-ACP => NAD + 8-methyl-nonanoyl-ACP  (cytosol)
   Genes: PCC7418_RS14600

188. 8-methyl-nonanoyl-ACP:malonyl-[acyl-carrier-protein] C-acyltransferase (decarboxylating), EC 2.3.1.0
   Malonyl-acyl-carrierprotein- + 8-methyl-nonanoyl-ACP => CO2 + ACP + 10-methyl-3-oxo-undecanoyl-ACP  (cytosol)
   Genes: PCC7418_RS02645 and PCC7418_RS00135 and PCC7418_RS16895 and PCC7418_RS11755

189. 10-methyl-3-oxo-undecanoyl-ACP:NADP+ oxidoreductase, EC 1.1.1.0
   NADPH + H+ + 10-methyl-3-oxo-undecanoyl-ACP <=> NADP + 10-methyl-3-hydroxy-undecanoyl-ACP  (cytosol)
   Genes: PCC7418_RS07740 and PCC7418_RS01920 and PCC7418_RS07735 and PCC7418_RS18900

190. 1,4-alpha-glucan-branching enzyme
   Phosphate + Glycogen <=> Glucose-1-phosphate + glycogen(n-1)  (cytosol)
   Genes: PCC7418_RS14170 and PCC7418_RS12145

191. rxn04133
   H2O + 5-Hydroxyisourate => CO2 + H+ + Allantoin  (cytosol)

192. myristoyl-lipoteichoic acid synthesis (n=24), linked, N-acetylglucosamine substituted, EC 2.7.8.-
   24 UDP-N-acetylglucosamine + Myristoyllipoteichoic acid (n=24), linked, unsubstituted <=> 24 UDP + Myristoyllipoteichoic acid (n=24), linked, N-acetyl-D-glucosamine  (cytosol)
   Genes: PCC7418_RS07575

193. trans-Octodec-2-enoyl-ACP:NAD+ oxidoreductase (A-specific), EC 1.3.1.0
   NADH + H+ + trans-Octodec-2-enoyl-ACP => NAD + Octodecanoyl-ACP  (cytosol)
   Genes: PCC7418_RS14600

194. isotetradecanoyl-lipoteichoic acid synthesis (n=24), linked, N-acetylglucosamine substituted, EC 2.7.8.-
   24 UDP-N-acetylglucosamine + Isotetradecanoyllipoteichoic acid (n=24), linked, unsubstituted <=> 24 UDP + Isotetradecanoyllipoteichoic acid (n=24), linked, N-acetyl-D-glucosamine  (cytosol)
   Genes: PCC7418_RS07575

195. 4-hydroxy-benzyl-alcohol dehydrogenase
   NAD + 4-Hydroxy-benzylalcohol => NADH + H+ + p-Hydroxybenzaldehyde  (cytosol)

196. 2-Deoxyuridine,2-oxoglutarate:oxygen oxidoreductase (2'-hydroxylating), EC 1.14.11.3
   CO2 + Succinate + Uridine => O2 + 2-Oxoglutarate + Deoxyuridine  (cytosol)

197. 2-octaprenylphenol hydroxylase
   O2 + 2 2-Octaprenylphenol => 2 2-Octaprenyl-6-hydroxyphenol  (cytosol)

198. S-Adenosyl-L-methionine hydrolase, EC 3.3.1.2
   H+ + 5-Methylthioadenosine + L-Homoserine => H2O + S-Adenosyl-L-methionine  (cytosol)

199. stearoyl-cardiolipin synthase
   2 Phosphatidylglycerol dioctadecanoyl => Glycerol + Stearoylcardiolipin (B. subtilis)  (cytosol)

200. pyruvate ferredoxin oxidoreductase, EC 1.2.7.1
   CO2 + Acetyl-CoA + H+ + Reducedferredoxin <=> CoA + Pyruvate + Oxidizedferredoxin  (cytosol)
   Genes: PCC7418_RS02855

201. 2-Acetolactate pyruvate-lyase (carboxylating), EC 2.2.1.6
   TPP + ALCTT <=> Pyruvate + 2-Hydroxyethyl-ThPP  (cytosol)
   Genes: PCC7418_RS17250 and PCC7418_RS18640

202. (S)-2-Aceto-2-hydroxybutanoate pyruvate-lyase (carboxylating), EC 2.2.1.6
   2-Oxobutyrate + 2-Hydroxyethyl-ThPP <=> TPP + 2-Aceto-2-hydroxybutanoate  (cytosol)
   Genes: PCC7418_RS17250 and PCC7418_RS18640

203. sulphite reductase, EC 1.8.7.1
   3 H2O + H2S + 3 Oxidizedferredoxin <=> 6 H+ + Sulfite + 3 Reducedferredoxin  (cytosol)
   Genes: PCC7418_RS09035

204. peptide-methionine:thioredoxin-disulfide S-oxidoreductase, EC 1.8.4.12
   H2O + trdox + Peptide-L-methionine <=> trdrd + Peptide-L-methionine (R)-S-oxide  (cytosol)
   Genes: PCC7418_RS11015

205. hydrogen peroxide reductase (thioredoxin), EC 1.11.1.-
   H2O2 + trdrd => 2 H2O + trdox  (cytosol)
   Genes: PCC7418_RS14025 and PCC7418_RS02700 and PCC7418_RS06065 and PCC7418_RS00250